Organism: Micromonospora inositola. Proteins placed by automatic annotation (unreviewed entries).

Member: thymidylate synthase (FAD) (EC 2.1.1.148). Genes: thyX (GA0070613_0252, A0A1C5GQU4)
  dUMP + (6R)-5,10-methylene-5,6,7,8-tetrahydrofolate + NADPH + H(+) = dTMP + (6S)-5,6,7,8-tetrahydrofolate + NADP(+) [RHEA:29043]

Pathway: dTTP biosynthesis (pyrimidine metabolism) in Micromonospora inositola.
